# Protein homeostasis > proteolysis > protease inhibitor activities > Bowman-Birk protease inhibitor

Organism: Glycine max
Source: MapMan bin assignment (MapMan store resource 533)

Genes assigned to this bin (14):
- BBI (Bowman-Birk proteinase inhibitor)
- BBI-1 (putative Bowman-Birk type protease inhibitor)
- BBI-2 (Bowman-Birk type proteinase inhibitor)
- BBI-CII (Bowman-Birk type proteinase inhibitor C-II)
- D-II (Bowman-Birk proteinase isoinhibitor D-II)
- glyma.09g260400
- glyma.09g260500
- glyma.17g167000
- glyma.18g231700
- LOC100305553 (Bowman-Birk type proteinase inhibitor)
- LOC100500067 (Bowman-Birk type proteinase inhibitor)
- LOC100791164 (Bowman-Birk type proteinase inhibitor C-II)
- LOC100814794 (Bowman-Birk type proteinase inhibitor C-II)
- LOC547818 (protease inhibitor C-II)

Identifier: 19.4.6.3
Parent bin: Protein homeostasis > proteolysis > protease inhibitor activities
